Glycerol degradation via glycerol kinase pathway in Falsiruegeria litorea R37

Class: Polyol metabolism. Proteins placed by automatic annotation (unreviewed entries).

Sub-pathway: sn-glycerol 3-phosphate from glycerol
Step 1 of 1: glycerol kinase (EC 2.7.1.30). Genes: glpK (TRL7639_00112, A0A1Y5R9G3)
  glycerol + ATP = sn-glycerol 3-phosphate + ADP + H(+) [RHEA:21644]
